Putrescine degradation in Xiphorhynchus elegans

Class: Amine and polyamine degradation. Proteins placed by automatic annotation (unreviewed entries).

Sub-pathway: N-acetylputrescine from putrescine
Step 1 of 1: diamine N-acetyltransferase (EC 2.3.1.57). Genes: Sat1 (XIPELE_R03280, A0A7L3PC87)
  an alkane-alpha,omega-diamine + acetyl-CoA = an N-acetylalkane-alpha,omega-diamine + CoA + H(+) [RHEA:11116]
  spermidine + acetyl-CoA = N(1)-acetylspermidine + CoA + H(+) [RHEA:28150]
  spermine + acetyl-CoA = N(1)-acetylspermine + CoA + H(+) [RHEA:33099]
